Amino acid metabolism > degradation > branched-chain amino acid > branched-chain alpha-keto acid dehydrogenase complex > dihydrolipoamide dehydrogenase component E3
Ceratophyllum demersum, MapMan bin assignment (PLAZA 5.0)

Identifier: 4.2.7.2.3
Parent bin: Amino acid metabolism > degradation > branched-chain amino acid > branched-chain alpha-keto acid dehydrogenase complex

Genes assigned to this bin (2):
- CDE11G0457
- CDE05G0849
